Organism: Monopterus albus. Proteins placed by automatic annotation (unreviewed entries).

Other members. Genes: ENSMALG00000000513.1 (A0A3Q3IDI1), ENSMALG00000013098.1 (A0A3Q3JHA6)

Pathway: malonyl-CoA biosynthesis (lipid metabolism) in Monopterus albus.
